Chromatin organisation > histone chaperone activities > CAF1 histone chaperone complex
Lolium perenne, MapMan bin assignment (PLAZA 5.0)

Identifier: 12.2.1
Parent bin: Chromatin organisation > histone chaperone activities
Child terms with annotated genes: Chromatin organisation > histone chaperone activities > CAF1 histone chaperone complex > component CAF1a/FAS1 (1); Chromatin organisation > histone chaperone activities > CAF1 histone chaperone complex > component CAF1b/FAS2 (1); Chromatin organisation > histone chaperone activities > CAF1 histone chaperone complex > component CAF1c/MSI (3)

Chromatin organisation > histone chaperone activities > CAF1 histone chaperone complex > component CAF1a/FAS1 (1):
V3.Lp_chr7_0.1G5710

Chromatin organisation > histone chaperone activities > CAF1 histone chaperone complex > component CAF1b/FAS2 (1):
- V3.Lp_chr7_0.1G7944

Chromatin organisation > histone chaperone activities > CAF1 histone chaperone complex > component CAF1c/MSI (3):
- V3.Lp_chr3_0G15724
- V3.Lp_chr4_0G9172
- V3.Lp_chr5_0G17696
